Ighv8-8
Organism: Mus musculus (translated from human by orthology)
Evidence: text mining, prediction, high-throughput screens or automatic expansion of pathway diagrams; not curated as such by hand
Identifier: A0A0A6YXQ0

Text-mined or predicted regulation:
1. Transcription factors without a cited paper, each regulates transcription of Ighv8-8: Ctcf [PAZAR, DoRothEA confidence D]